Gluconeogenesis in Desulfonispora thiosulfatigenes DSM 11270

Class: Carbohydrate biosynthesis. Proteins placed by automatic annotation (unreviewed entries).

Member: glucose-6-phosphate isomerase (EC 5.3.1.9). Genes: pgi (SAMN00017405_0185, A0A1W1VLZ1)
  alpha-D-glucose 6-phosphate = beta-D-fructose 6-phosphate [RHEA:11816]
Member: triose-phosphate isomerase (EC 5.3.1.1). Genes: tpiA (SAMN00017405_1636, A0A1W1UWD0)
  D-glyceraldehyde 3-phosphate = dihydroxyacetone phosphate [RHEA:18585]
Member: phosphoenolpyruvate carboxykinase (ATP) (EC 4.1.1.49). Genes: pckA (SAMN00017405_1561, A0A1W1VTD0)
  oxaloacetate + ATP = phosphoenolpyruvate + ADP + CO2 [RHEA:18617]
Member: L-serine ammonia-lyase (EC 4.3.1.17). Genes: SAMN00017405_0654 (A0A1W1V957)
  L-serine = pyruvate + NH4(+) [RHEA:19169]
